Photosynthesis > photophosphorylation > photosystem I > assembly and maintenance > assembly factor (PSA2)
Trifolium pratense, MapMan bin assignment (PLAZA 5.0)

Identifier: 1.1.4.3.7
Parent bin: Photosynthesis > photophosphorylation > photosystem I > assembly and maintenance

Genes assigned to this bin (1):
- TPR.G10430
